# RNA polymerase - Campylobacter hepaticus
KEGG pathway chw03020
Organism: Campylobacter hepaticus (Prokaryotes > Bacteria > Campylobacterota > Campylobacter)
Genes are placed on KEGG's reference pathway by orthology. The organism may not use every step.
Only part of this genome's gene assignments is listed here.
Class: Genetic Information Processing > Transcription

[Genes]
  rpoB (A2J15_000345): DNA-directed RNA polymerase subunit beta [K03043; EC 2.7.7.6]
  rpoC (A2J15_000350): DNA-directed RNA polymerase subunit beta' [K03046; EC 2.7.7.6]
